Galactose metabolism - Candidatus Campylobacter infans
KEGG pathway cinf00052
Organism: Candidatus Campylobacter infans (Prokaryotes > Bacteria > Campylobacterota > Campylobacter)
Genes are placed on KEGG's reference pathway by orthology. The organism may not use every step.
Class: Metabolism > Carbohydrate metabolism

Reactions:
UDP-alpha-D-galactose <=> UDP-glucose. UDP-glucose <=> UDP-alpha-D-galactose (R00291, EC 5.1.3.2). Catalysed by UDP-glucose 4-epimerase: gne (CINF_0316).
D-Glucose 1-phosphate <=> UDP-glucose. UTP + D-Glucose 1-phosphate <=> Diphosphate + UDP-glucose (R00289, EC 2.7.7.9). Catalysed by UTP--glucose-1-phosphate uridylyltransferase: galU (CINF_0090).
D-Glucose 1-phosphate <=> alpha-D-Glucose 6-phosphate (R00959, EC 5.4.2.2). Catalysed by phosphomannomutase / phosphoglucomutase: CINF_0158.
